Organism: Lophiotrema nucula. Proteins placed by automatic annotation (unreviewed entries).

Sub-pathway: N-acetyl-alpha-D-glucosamine 1-phosphate from alpha-D-glucosamine 6-phosphate (route I)
Step 2 of 2: phosphoacetylglucosamine mutase (EC 5.4.2.3). Genes: BDV96DRAFT_505537 (A0A6A5YLB7)
  N-acetyl-alpha-D-glucosamine 1-phosphate = N-acetyl-D-glucosamine 6-phosphate [RHEA:23804]

Sub-pathway: alpha-D-glucosamine 6-phosphate from D-fructose 6-phosphate
Step 1 of 1: glutamine--fructose-6-phosphate transaminase (isomerizing) (EC 2.6.1.16). Genes: BDV96DRAFT_581998 (A0A6A5YWK5)
  D-fructose 6-phosphate + L-glutamine = D-glucosamine 6-phosphate + L-glutamate [RHEA:13237]

Not placed at a step:
Other members. Genes: BDV96DRAFT_503131 (A0A6A5YQ20), BDV96DRAFT_610272 (A0A6A5ZMS0)

Pathway: UDP-N-acetyl-alpha-D-glucosamine biosynthesis (nucleotide-sugar biosynthesis) in Lophiotrema nucula.
